Purine nucleoside salvage in Actinomadura geliboluensis

Class: Purine metabolism. Proteins placed by automatic annotation (unreviewed entries).

Member: purine-nucleoside phosphorylase (EC 2.4.2.1). Genes: ETD96_25225 (A0A5S4GNE8)
  a purine 2'-deoxy-D-ribonucleoside + phosphate = a purine nucleobase + 2-deoxy-alpha-D-ribose 1-phosphate [RHEA:36431]
